RNA processing > ribonuclease activities > RNA-dependent RNase P complex > component RPP14/POP5
Cardamine hirsuta, MapMan bin assignment (PLAZA 5.0)

Identifier: 16.6.3.5
Parent bin: RNA processing > ribonuclease activities > RNA-dependent RNase P complex

Genes assigned to this bin (1):
- CARHR003990
